Organism: Rattus norvegicus (translated from human by orthology)
Evidence: text mining, prediction, high-throughput screens or automatic expansion of pathway diagrams; not curated as such by hand

Text-mined or predicted regulation:
Transcription factors without a cited paper, each regulates transcription of [this gene product]: A0A8I5ZMQ8, E2f4, Egr1, Ets1, Fos, Foxa1, Hnf4a, Mitf, Tfap2c [PAZAR, DoRothEA confidence D]; Zfp318 [ReMap, DoRothEA confidence D]

Target: A6IRS1
Identifier: A6IRS1